Organism: Trifolium pratense
Source: MapMan bin assignment (PLAZA 5.0)

Genes assigned to this bin (8):
TPR.G12515, TPR.G12725, TPR.G16766, TPR.G22295, TPR.G27491, TPR.G28152, TPR.G30709, TPR.G38191

MapMan bin: Protein modification > phosphorylation > TKL protein kinase superfamily > receptor-like protein kinase (RLCK-V)
Identifier: 18.4.1.35
Parent bin: Protein modification > phosphorylation > TKL protein kinase superfamily
